L-tryptophan biosynthesis in Helicobacter japonicus

Class: Amino-acid biosynthesis. Proteins placed by automatic annotation (unreviewed entries).

Sub-pathway: L-tryptophan from chorismate
Step 2 of 5: anthranilate phosphoribosyltransferase (EC 2.4.2.18). Genes: trpD (LS65_004745, A0A4U8TN35)
  N-(5-phospho-beta-D-ribosyl)anthranilate + diphosphate = 5-phospho-alpha-D-ribose 1-diphosphate + anthranilate [RHEA:11768]
Step 4 of 5: indole-3-glycerol-phosphate synthase (EC 4.1.1.48). Genes: LS65_001655 (A0A4U8TUE1)
  1-(2-carboxyphenylamino)-1-deoxy-D-ribulose 5-phosphate + H(+) = (1S,2R)-1-C-(indol-3-yl)glycerol 3-phosphate + CO2 + H2O [RHEA:23476]
Step 4 of 5: indole-3-glycerol-phosphate synthase (EC 4.1.1.48); phosphoribosylanthranilate isomerase (EC 5.3.1.24). Genes: trpF (LS65_008220, A0A4U8TKW6)
  1-(2-carboxyphenylamino)-1-deoxy-D-ribulose 5-phosphate + H(+) = (1S,2R)-1-C-(indol-3-yl)glycerol 3-phosphate + CO2 + H2O [RHEA:23476]
  N-(5-phospho-beta-D-ribosyl)anthranilate = 1-(2-carboxyphenylamino)-1-deoxy-D-ribulose 5-phosphate [RHEA:21540]
Step 5 of 5: tryptophan synthase (EC 4.2.1.20). Genes: trpB (LS65_004275, A0A4U8TNU4), trpA (LS65_004270, A0A4V6I403)
  (1S,2R)-1-C-(indol-3-yl)glycerol 3-phosphate + L-serine = D-glyceraldehyde 3-phosphate + L-tryptophan + H2O [RHEA:10532]
